Pyrimidine catabolism in Eubacterium limosum DSM 20543
Subsystem of AGORA2 Eubacterium limosum DSM 20543, a genome-scale metabolic model of Eubacterium limosum DSM 20543, version 2.01. It holds 11 reactions and 8 genes.

1. Dihydropyrimidinase (5, 6-Dihydrouracil), EC 3.5.2.2
   5,6-dihydrouracil + Water -> N-carbamoyl-beta-alaninate + proton  (cytosol)
   Genes: hydA [B2M23_RS18895]

2. Dihydropyrimidinase (Dihydrothymine), EC 3.5.2.2
   5,6-dihydrothymine + Water -> 3-Ureidoisobutyrate + proton  (cytosol)
   Genes: hydA [B2M23_RS18895]

3. DUTP Diphosphatase, EC 3.6.1.-, 3.6.1.23, 3.6.1.9
   dUTP + Water -> dUMP + proton + Diphosphate  (cytosol)
   Genes: dut [B2M23_RS17115]

4. 5-Nucleotidase (dUMP), EC 3.1.3.5, 3.1.3.89
   dUMP + Water -> Deoxyuridine + hydrogenphosphate  (cytosol)
   Genes: B2M23_RS09025 or B2M23_RS13385 or B2M23_RS00405 or B2M23_RS11915

5. 5-Nucleotidase (dCMP), EC 3.1.3.5, 3.1.3.89
   dCMP + Water -> Deoxycytidine + hydrogenphosphate  (cytosol)
   Genes: B2M23_RS11915 or B2M23_RS09025 or B2M23_RS13385 or B2M23_RS00405

6. 5-Nucleotidase (CMP), EC 3.1.3.5, 3.1.3.91
   CMP + Water -> Cytidine + hydrogenphosphate  (cytosol)
   Genes: B2M23_RS11915 or B2M23_RS09025 or B2M23_RS13385 or B2M23_RS00405

7. pyrimidine nucleoside phosphorylase cytosine, EC 2.4.2.2
   cytosine + alpha-D-Ribose 1-phosphate <-> Cytidine + hydrogenphosphate  (cytosol)
   Genes: trpD [B2M23_RS15340]

8. 5-Nucleotidase (dTMP), EC 3.1.3.35, 3.1.3.5, 3.1.3.89
   dTMP + Water -> hydrogenphosphate + Thymidine  (cytosol)
   Genes: B2M23_RS00405 or B2M23_RS13385 or B2M23_RS09025 or B2M23_RS11915

9. P1,P4-Bis(5-nucleosyl)-tetraphosphate nucleotidohydrolase, EC 3.6.1.17
   Water + P1,P4-Bis(5-uridyl) tetraphosphate; UppppU <-> 2 proton + UMP + UTP  (cytosol)
   Genes: B2M23_RS12220

10. 5-Nucleotidase (UMP), EC 3.1.3.5
   Water + UMP -> hydrogenphosphate + Uridine  (cytosol)
   Genes: B2M23_RS11915 or B2M23_RS13385 or B2M23_RS09025 or B2M23_RS00405

11. Pyrimidine-Nucleoside Phosphorylase (Uracil), EC 2.4.2.2, 2.4.2.3
   hydrogenphosphate + Uridine <-> alpha-D-Ribose 1-phosphate + uracil  (cytosol)
   Genes: trpD [B2M23_RS15340]